A KEGG organism pathway
Organism: Salpingoeca rosetta (Eukaryotes > Protists > other Opisthokonta > Choanoflagellates)
Genes are placed on KEGG's reference pathway by orthology. The organism may not use every step.

[Reaction sequence 1]
1. beta-D-Glucose 6-phosphate => D-Glucono-1,5-lactone 6-phosphate. beta-D-Glucose 6-phosphate + NADP+ <=> D-Glucono-1,5-lactone 6-phosphate + NADPH + H+ (R02736, EC 1.1.1.363, 1.1.1.49). Catalysed by glucose-6-phosphate 1-dehydrogenase: PTSG_00304, PTSG_02253; hexose-6-phosphate dehydrogenase: PTSG_02535. Alternatively: beta-D-Glucose 6-phosphate + NAD+ <=> D-Glucono-1,5-lactone 6-phosphate + NADH + H+ (R10907, EC 1.1.1.363). Catalysed by glucose-6-phosphate 1-dehydrogenase: PTSG_00304, PTSG_02253.
2. D-Glucono-1,5-lactone 6-phosphate => 6-Phospho-D-gluconate. D-Glucono-1,5-lactone 6-phosphate + H2O <=> 6-Phospho-D-gluconate (R02035, EC 3.1.1.31). Catalysed by 6-phosphogluconolactonase: PTSG_08616; hexose-6-phosphate dehydrogenase: PTSG_02535.
3. 6-Phospho-D-gluconate => D-Ribulose 5-phosphate. 6-Phospho-D-gluconate + NADP+ <=> D-Ribulose 5-phosphate + CO2 + NADPH + H+ (R01528, EC 1.1.1.44). Catalysed by 6-phosphogluconate dehydrogenase: PTSG_03758. Alternatively: 6-Phospho-D-gluconate + NAD+ <=> D-Ribulose 5-phosphate + CO2 + NADH + H+ (R10221, EC 1.1.1.343). Catalysed by 6-phosphogluconate dehydrogenase: PTSG_03758.
4. D-Ribulose 5-phosphate <=> D-Xylulose 5-phosphate (R01529, EC 5.1.3.1). Catalysed by ribulose-phosphate 3-epimerase: PTSG_06296.
5. From the product of step 3: D-Ribulose 5-phosphate <=> D-Ribose 5-phosphate. D-Ribose 5-phosphate <=> D-Ribulose 5-phosphate (R01056, EC 5.3.1.6). Catalysed by ribose 5-phosphate isomerase A: PTSG_05473.
6. D-Ribose 5-phosphate + D-Xylulose 5-phosphate <=> Sedoheptulose 7-phosphate + D-Glyceraldehyde 3-phosphate. Sedoheptulose 7-phosphate + D-Glyceraldehyde 3-phosphate <=> D-Ribose 5-phosphate + D-Xylulose 5-phosphate (R01641, EC 2.2.1.1). Catalysed by transketolase: PTSG_02446.
7. Sedoheptulose 7-phosphate + D-Glyceraldehyde 3-phosphate <=> D-Erythrose 4-phosphate + D-Fructose 6-phosphate (R08575, EC 2.2.1.2). Catalysed by transaldolase: PTSG_03398.
8. D-Erythrose 4-phosphate + D-Xylulose 5-phosphate <=> D-Fructose 6-phosphate + D-Glyceraldehyde 3-phosphate. D-Fructose 6-phosphate + D-Glyceraldehyde 3-phosphate <=> D-Erythrose 4-phosphate + D-Xylulose 5-phosphate (R01067, EC 2.2.1.1). Catalysed by transketolase: PTSG_02446.
9. D-Fructose 6-phosphate <=> alpha-D-Glucose 6-phosphate. alpha-D-Glucose 6-phosphate <=> D-Fructose 6-phosphate (R13199, EC 5.3.1.9). Catalysed by glucose-6-phosphate isomerase: PTSG_06510.
10. alpha-D-Glucose 6-phosphate <=> beta-D-Glucose 6-phosphate (R02739, EC 5.3.1.9). Catalysed by glucose-6-phosphate isomerase: PTSG_06510.

[Reaction sequence 2 (genes listed for only part of it)]
1. D-Ribulose 5-phosphate + Formaldehyde <=> D-arabino-Hex-3-ulose 6-phosphate. Reaction R05338. No gene is listed for this step.
2. D-arabino-Hex-3-ulose 6-phosphate <=> D-Fructose 6-phosphate. Reaction R05339. No gene is listed for this step.
3. D-Fructose 6-phosphate => D-Fructose 1,6-bisphosphate. ATP + D-Fructose 6-phosphate <=> ADP + D-Fructose 1,6-bisphosphate (R00756, EC 2.7.1.11). Catalysed by 6-phosphofructokinase 1: PTSG_05032.
4. D-Fructose 1,6-bisphosphate <=> D-Glyceraldehyde 3-phosphate. D-Fructose 1,6-bisphosphate <=> Glycerone phosphate + D-Glyceraldehyde 3-phosphate (R01068, EC 4.1.2.13). Catalysed by fructose-bisphosphate aldolase, class II: PTSG_03195.

[Further reactions]
* D-Ribose 5-phosphate <=> 5-Phospho-alpha-D-ribose 1-diphosphate. ATP + D-Ribose 5-phosphate <=> AMP + 5-Phospho-alpha-D-ribose 1-diphosphate (R01049, EC 2.7.6.1). Catalysed by ribose-phosphate pyrophosphokinase: PTSG_07535.
* D-Fructose 1,6-bisphosphate => D-Fructose 6-phosphate. D-Fructose 1,6-bisphosphate + H2O <=> D-Fructose 6-phosphate + Orthophosphate (R00762, EC 3.1.3.11). Catalysed by fructose-1,6-bisphosphatase I: PTSG_08676.
* alpha-D-Glucose 6-phosphate <=> beta-D-Fructose 6-phosphate (R02740, EC 5.3.1.9). Catalysed by glucose-6-phosphate isomerase: PTSG_06510.
* D-Glycerate => 2-Phospho-D-glycerate. D-Glycerate + ATP <=> 2-Phospho-D-glycerate + ADP (R08572, EC 2.7.1.165). Catalysed by glycerate 2-kinase: PTSG_02380.
* D-Ribose <=> D-Ribose 5-phosphate. ATP + D-Ribose <=> ADP + D-Ribose 5-phosphate (R01051, EC 2.7.1.15). Catalysed by ribokinase: PTSG_06221.
* alpha-D-Ribose 1-phosphate <=> D-Ribose 5-phosphate (R01057, EC 5.4.2.2). Catalysed by phosphoglucomutase: PTSG_01381, PTSG_07123.
* 2-Deoxy-D-ribose 5-phosphate <=> D-Glyceraldehyde 3-phosphate. 2-Deoxy-D-ribose 5-phosphate <=> D-Glyceraldehyde 3-phosphate + Acetaldehyde (R01066, EC 4.1.2.4). Catalysed by deoxyribose-phosphate aldolase: PTSG_04752.
* Deoxyribose <=> 2-Deoxy-D-ribose 5-phosphate. 2-Deoxy-D-ribose 5-phosphate + ADP <=> Deoxyribose + ATP (R02750, EC 2.7.1.15). Catalysed by ribokinase: PTSG_06221.

[Compounds on the reference map, across all species]
Pyruvate; D-Glucose; D-Fructose 6-phosphate; D-Ribose 5-phosphate; D-Glyceraldehyde 3-phosphate; 5-Phospho-alpha-D-ribose 1-diphosphate; D-Ribose; 3-Phospho-D-glycerate; D-Glucono-1,5-lactone; D-Ribulose 5-phosphate; 2-Dehydro-3-deoxy-D-gluconate; beta-D-Glucose; D-Xylulose 5-phosphate; D-Gluconic acid; D-Glycerate; D-Erythrose 4-phosphate; 6-Phospho-D-gluconate; D-Fructose 1,6-bisphosphate; D-Glyceraldehyde; alpha-D-Ribose 1-phosphate; 2-Phospho-D-glycerate; alpha-D-Glucose 6-phosphate; 2-Deoxy-D-ribose 1-phosphate; 2-Deoxy-D-ribose 5-phosphate; D-Ribose 1,5-bisphosphate; beta-D-Glucose 6-phosphate; D-Ribulose 1,5-bisphosphate; 6-Phospho-2-dehydro-D-gluconate; D-Glucono-1,5-lactone 6-phosphate; Deoxyribose; Sedoheptulose; 2-Amino-2-deoxy-D-gluconate; 2-Dehydro-3-deoxy-6-phospho-D-gluconate; Sedoheptulose 7-phosphate; D-arabino-Hex-3-ulose 6-phosphate; 2-Keto-D-gluconic acid; D-Glucosaminate-6-phosphate

Name of this pathway: Pentose phosphate pathway - Salpingoeca rosetta
KEGG pathway sre00030
Class: Metabolism > Carbohydrate metabolism

The pentose phosphate pathway is a process of glucose turnover that produces NADPH as reducing equivalents and pentoses as essential parts of nucleotides. There are two different phases in the pathway. One is irreversible oxidative phase in which glucose-6P is converted to ribulose-5P by oxidative decarboxylation, and NADPH is generated. The other is reversible non-oxidative phase in which phosphorylated sugars are interconverted to generate xylulose-5P, ribulose-5P, and ribose-5P. Phosphoribosyl pyrophosphate (PRPP) formed from ribose-5P is an activated compound used in the biosynthesis of histidine and purine/pyrimidine nucleotides. This pathway map also shows the Entner-Doudoroff pathway where 6-P-gluconate is dehydrated and then cleaved into pyruvate and glyceraldehyde-3P.

[Modules complete in this genome]
* Pentose phosphate pathway (Pentose phosphate cycle) (M00004)
* PRPP biosynthesis, ribose-5P => PRPP (M00005)
* Pentose phosphate pathway, oxidative phase, glucose-6P => ribulose-5P (M00006)
* Pentose phosphate pathway, non-oxidative phase, fructose-6P => ribose-5P (M00007)

[Related pathways]
* Glycolysis / Gluconeogenesis; Pentose and glucuronate interconversions; Galactose metabolism; Purine metabolism; Pyrimidine metabolism; Histidine metabolism; Glyoxylate and dicarboxylate metabolism; Vitamin B6 metabolism
